Lipoic acid metabolism - Methylomarinovum caldicuralii
KEGG pathway mcau00785
Organism: Methylomarinovum caldicuralii (Prokaryotes > Bacteria > other Gammaproteobacteria > Methylomarinovum)
Projected from a reference pathway through KEGG orthologs, so not all of it need apply to this organism.
Class: Metabolism > Metabolism of cofactors and vitamins

## Pyruvate oxidation, pyruvate => acetyl-CoA (module M00307, complete in this genome)
Step 1: Pyruvate + Thiamin diphosphate => 2-(alpha-Hydroxyethyl)thiamine diphosphate. Pyruvate + Thiamin diphosphate <=> 2-(alpha-Hydroxyethyl)thiamine diphosphate + CO2 (R00014, EC 1.2.4.1). Catalysed by pyruvate dehydrogenase E1 component subunit alpha: MIT9_P1327; pyruvate dehydrogenase E1 component subunit beta: MIT9_P1326; pyruvate dehydrogenase E1 component: MIT9_P0992.
Step 2: 2-(alpha-Hydroxyethyl)thiamine diphosphate + Enzyme N6-(lipoyl)lysine <=> [Dihydrolipoyllysine-residue acetyltransferase] S-acetyldihydrolipoyllysine + Thiamin diphosphate (R03270, EC 1.2.4.1). Catalysed by pyruvate dehydrogenase E1 component subunit alpha: MIT9_P1327; pyruvate dehydrogenase E1 component subunit beta: MIT9_P1326; pyruvate dehydrogenase E1 component: MIT9_P0992.
Step 3: [Dihydrolipoyllysine-residue acetyltransferase] S-acetyldihydrolipoyllysine => Acetyl-CoA + Enzyme N6-(dihydrolipoyl)lysine. Acetyl-CoA + Enzyme N6-(dihydrolipoyl)lysine <=> CoA + [Dihydrolipoyllysine-residue acetyltransferase] S-acetyldihydrolipoyllysine (R02569, EC 2.3.1.12). Catalysed by pyruvate dehydrogenase E2 component (dihydrolipoyllysine-residue acetyltransferase): MIT9_P0993, MIT9_P1325.
  Alternative to steps 1-3: Pyruvate => Acetyl-CoA. Pyruvate + CoA + NAD+ <=> Acetyl-CoA + CO2 + NADH + H+ (R00209, EC 1.2.1.104). Catalysed by pyruvate dehydrogenase E1 component subunit alpha: MIT9_P1327; pyruvate dehydrogenase E1 component subunit beta: MIT9_P1326; pyruvate dehydrogenase E1 component: MIT9_P0992; dihydrolipoyl dehydrogenase: MIT9_P0994; pyruvate dehydrogenase E2 component (dihydrolipoyllysine-residue acetyltransferase): MIT9_P0993, MIT9_P1325.
Step 4: Enzyme N6-(dihydrolipoyl)lysine <=> Enzyme N6-(lipoyl)lysine. Enzyme N6-(dihydrolipoyl)lysine + NAD+ <=> Enzyme N6-(lipoyl)lysine + NADH + H+ (R07618, EC 1.8.1.4). Catalysed by dihydrolipoyl dehydrogenase: MIT9_P0994.

## Lipoic acid biosynthesis, plants and bacteria, octanoyl-ACP => dihydrolipoyl-E2/H (module M00881, complete in this genome)
Step 1: Octanoyl-[acp] => [Lipoyl-carrier protein E2]-N6-octanoyl-L-lysine. Octanoyl-[acp] + Lipoyl-carrier protein E2 <=> [Lipoyl-carrier protein E2]-N6-octanoyl-L-lysine + Acyl-carrier protein (R12427, EC 2.3.1.181). Catalysed by lipoyl(octanoyl) transferase: MIT9_P0342.
Step 2: [Lipoyl-carrier protein E2]-N6-octanoyl-L-lysine => Enzyme N6-(dihydrolipoyl)lysine. [Lipoyl-carrier protein E2]-N6-octanoyl-L-lysine + [Fe-S] cluster scaffold protein carrying a [4Fe-4S]2+ cluster + 2 S-Adenosyl-L-methionine + 2 Reduced [2Fe-2S] ferredoxin + 8 H+ <=> Enzyme N6-(dihydrolipoyl)lysine + [Fe-S] cluster scaffold protein + 2 Hydrogen sulfide + 4 Fe2+ + 2 L-Methionine + 2 5'-Deoxyadenosine + 2 Oxidized [2Fe-2S] ferredoxin (R12423, EC 2.8.1.8). Catalysed by lipoyl synthase: MIT9_P0343.
Step 3: From the substrate of step 1: Octanoyl-[acp] => [Glycine cleavage system H]-N6-octanoyl-L-lysine. Octanoyl-[acp] + Glycine cleavage system H <=> [Glycine cleavage system H]-N6-octanoyl-L-lysine + Acyl-carrier protein (R12428, EC 2.3.1.181). Catalysed by lipoyl(octanoyl) transferase: MIT9_P0342.
Step 4: [Glycine cleavage system H]-N6-octanoyl-L-lysine => Dihydrolipoylprotein. [Glycine cleavage system H]-N6-octanoyl-L-lysine + [Fe-S] cluster scaffold protein carrying a [4Fe-4S]2+ cluster + 2 S-Adenosyl-L-methionine + 2 Reduced [2Fe-2S] ferredoxin + 8 H+ <=> Dihydrolipoylprotein + [Fe-S] cluster scaffold protein + 2 Hydrogen sulfide + 4 Fe2+ + 2 L-Methionine + 2 5'-Deoxyadenosine + 2 Oxidized [2Fe-2S] ferredoxin (R12424, EC 2.8.1.8). Catalysed by lipoyl synthase: MIT9_P0343.

## Further reactions
  Dihydrolipoylprotein <=> Lipoylprotein. Dihydrolipoylprotein + NAD+ <=> Lipoylprotein + NADH + H+ (R03815, EC 1.8.1.4). Catalysed by dihydrolipoyl dehydrogenase: MIT9_P0994.
  2-Oxoglutarate + Thiamin diphosphate => 3-Carboxy-1-hydroxypropyl-ThPP. 2-Oxoglutarate + Thiamin diphosphate <=> 3-Carboxy-1-hydroxypropyl-ThPP + CO2 (R00621, EC 1.2.4.2). Catalysed by 2-oxoglutarate dehydrogenase E1 component: MIT9_P1277.
  3-Carboxy-1-hydroxypropyl-ThPP + Enzyme N6-(lipoyl)lysine <=> [Dihydrolipoyllysine-residue succinyltransferase] S-succinyldihydrolipoyllysine + Thiamin diphosphate (R03316, EC 1.2.4.2). Catalysed by 2-oxoglutarate dehydrogenase E1 component: MIT9_P1277.
  [Dihydrolipoyllysine-residue succinyltransferase] S-glutaryldihydrolipoyllysine => Enzyme N6-(dihydrolipoyl)lysine + Glutaryl-CoA. Glutaryl-CoA + Enzyme N6-(dihydrolipoyl)lysine <=> CoA + [Dihydrolipoyllysine-residue succinyltransferase] S-glutaryldihydrolipoyllysine (R02571, EC 2.3.1.61). Catalysed by 2-oxoglutarate dehydrogenase E2 component (dihydrolipoamide succinyltransferase): MIT9_P1276.
  [Dihydrolipoyllysine-residue succinyltransferase] S-succinyldihydrolipoyllysine => Succinyl-CoA + Enzyme N6-(dihydrolipoyl)lysine. Succinyl-CoA + Enzyme N6-(dihydrolipoyl)lysine <=> CoA + [Dihydrolipoyllysine-residue succinyltransferase] S-succinyldihydrolipoyllysine (R02570, EC 2.3.1.61). Catalysed by 2-oxoglutarate dehydrogenase E2 component (dihydrolipoamide succinyltransferase): MIT9_P1276.

## Other genes on the map
  MIT9_P1546: glycine cleavage system H protein [K02437]

## Modules complete in this genome
  Pyruvate oxidation, pyruvate => acetyl-CoA (M00307)
  Lipoic acid biosynthesis, plants and bacteria, octanoyl-ACP => dihydrolipoyl-E2/H (M00881)
